Organism: Solanum lycopersicum
Source: MapMan bin assignment (PLAZA 5.0)

Genes assigned to this bin (2):
- LOC101257024 (uncharacterized LOC101257024)
- LOC101263130 (transcription initiation factor IIF subunit beta)

MapMan bin: RNA biosynthesis > RNA polymerase II-dependent transcription > transcription initiation > TFIIf basal transcription factor heterodimer > subunit beta
Identifier: 15.3.3.4.2
Parent bin: RNA biosynthesis > RNA polymerase II-dependent transcription > transcription initiation > TFIIf basal transcription factor heterodimer
